One subsystem of Path2Models BMID000000140399, a genome-scale metabolic model of Toxoplasma gondii ME49: 10 reactions and 4 genes.
The model assigns no subsystems; reactions are grouped by the KEGG pathway of their KEGG reaction, so a group may be only a fragment of its pathway. Arrows are two-way because the pipeline did not curate directions.

- H2O + ceramide phosphate <=> N-acylsphingosine + phosphate in the intracellular. 3-sn-phosphatidate phosphohydrolase (EC 3.1.3.-, 3.1.3.4), encoded by TGME49_247360.
- AH2 + dioxygen + N-acyl-sphinganine <=> N-acylsphingosine + 2 H2O + an oxidized electron acceptor in the intracellular. R06519 (EC 1.14.-.-), encoded by TGME49_237200.
- H2O + sphingosine 1-phosphate <=> sphingosine(1+) + phosphate in the intracellular. 3-sn-phosphatidate phosphohydrolase (EC 3.1.3.-, 3.1.3.4), encoded by TGME49_247360.
- H2O + (2S,3R)-2-azaniumyl-3-hydroxyoctadecyl phosphate <=> sphinganine + phosphate in the intracellular. 3-sn-phosphatidate phosphohydrolase (EC 3.1.3.-, 3.1.3.4), encoded by TGME49_247360.
- H(+) + 3-dehydro-D-sphinganine + NADPH <=> sphinganine + NADP(+) in the intracellular. Sphinganine:NADP+ 3-oxidoreductase (EC 1.1.1.102), encoded by TGME49_304470.
- H2O + NADP(+) + 4-hydroxysphinganine <=> H(+) + sphinganine + dioxygen + NADPH in the intracellular. Sphinganine, NADPH: oxygen oxidoreductase (4-hydroxylating) (EC 1.14.-.-, 1.14.13.169), no gene assigned.
- H(+) + (2S,3R)-2-azaniumyl-3-hydroxyoctadecyl phosphate + ADP <=> ATP + sphinganine in the intracellular. ATP:sphinganine 1-phosphotransferase (EC 2.7.1.91), no gene assigned.
- (2S,3R)-2-azaniumyl-3-hydroxyoctadecyl phosphate <=> phosphoethanolamine + hexadecanal in the intracellular. Sphinganine-1-phosphate pamlmitaldehyde-lyase (EC 4.1.2.27), no gene assigned.
- H2O + N-acyl-4-hydroxysphinganine <=> fatty acid anion + 4-hydroxysphinganine in the intracellular. Phytoceramide amidohydrolase (EC 3.5.1.23), no gene assigned.
- H(+) + L-serine + palmitoyl-CoA <=> CoA + CO(2) + 3-dehydro-D-sphinganine in the intracellular. Palmitoyl-CoA:L-serine C-palmitoyltransferase (decarboxylating) (EC 2.3.1.50), encoded by MetaCyc_80_M02300_MONOMER.

Genes: TGME49_237200, TGME49_247360, TGME49_304470, MetaCyc_80_M02300_MONOMER

Subsystem: Sphingolipid metabolism